Organism: Sulfurimonas hongkongensis. Proteins placed by automatic annotation (unreviewed entries).

Other members. Genes: M947_09765 (T0KQF6)

Pathway: tetrahydrofolate biosynthesis (cofactor biosynthesis) in Sulfurimonas hongkongensis.
